Glutathione metabolism in Sulfurimicrobium lacus

Class: Sulfur metabolism. Proteins placed by automatic annotation (unreviewed entries).

Member: glutathione gamma-glutamate hydrolase (EC 3.4.19.13); gamma-glutamyltransferase (EC 2.3.2.2). Genes: SKTS_29660 (A0A6F8VFF7)
  an S-substituted glutathione + H2O = an S-substituted L-cysteinylglycine + L-glutamate [RHEA:59468]
  glutathione + H2O = L-cysteinylglycine + L-glutamate [RHEA:28807]
  an N-terminal (5-L-glutamyl)-[peptide] + an alpha-amino acid = 5-L-glutamyl amino acid + an N-terminal L-alpha-aminoacyl-[peptide] [RHEA:23904]
